Organism: Arabidopsis thaliana
Source: AraCyc 15.0
This pathway was predicted computationally in this organism.

Reactions in order:
1. L-aspartate + 2-oxoglutarate <=> oxaloacetate + L-glutamate (EC 2.6.1.1)
   enzyme: aspartate transaminase, encoded by ACS10 (AT1G62960.1), ACS12 (AT5G51690.1); evidence: experimental, PMID 12968022
   enzyme: aspartate transaminase, encoded by ASP2 (AT5G19550.1); Km L-aspartate 1380 µM, 2-oxoglutarate 100 µM, L-glutamate 12800 µM, oxaloacetate 27 µM; located in cytosol; evidence: experimental, PMID 9535706. Note: Recombinant proteins of ASP1, ASP2 and ASP5 have been purified and characterized for biochemical properties. They share similar kinetic parameters.   Aspartate aminotransferase catalyzes a reversible reaction. For all three isoenzymes, the ratio of the maximal velocity of glutamate formation to aspartate formation is less than one.
   enzyme: aspartate transaminase, encoded by AT2G22250.2; located in plastid; evidence: computational
   enzyme: aspartate transaminase, encoded by ASP1 (AT2G30970.1); Km L-aspartate 3000 µM, 2-oxoglutarate 260 µM, L-glutamate 8150 µM, oxaloacetate 38 µM; located in mitochondrion; evidence: experimental, PMID 9535706. Note: Recombinant proteins of ASP1, ASP2 and ASP5 have been purified and characterized for biochemical properties. They share similar kinetic parameters.   Aspartate aminotransferase catalyzes a reversible reaction. For all three isoenzymes, the ratio of the maximal velocity of glutamate formation to aspartate formation is less than one.
   enzyme: aspartate transaminase, encoded by AT1G62800.2; evidence: computational, experimental, PMID 15465053
   enzyme: aspartate transaminase, encoded by ASP3 (AT5G11520.1); evidence: computational
   enzyme: aspartate transaminase, encoded by ASP5 (AT4G31990.3); Km oxaloacetate 20 µM, L-glutamate 11600 µM, 2-oxoglutarate 90 µM, L-aspartate 2850 µM; located in plastid; evidence: experimental, PMID 9535706. Note: Recombinant proteins of ASP1, ASP2 and ASP5 have been purified and characterized for biochemical properties. They share similar kinetic parameters.   Aspartate aminotransferase catalyzes a reversible reaction. For all three isoenzymes, the ratio of the maximal velocity of glutamate formation to aspartate formation is less than one.

Genes (8): ACS10, ASP2, AAT, ASP1, ASP4, ASP3, ASP5, ACS12

This is the pathway L-aspartate degradation I

Identifier: ASPARTATE-DEG1-PWY
Pathway class: L-aspartate Degradation
Evidence: computational

Summary:
Supporting evidence for this pathway in Arabidopsis thaliana col: This pathway is on the list of Accept-If-Predicted Pathways, which includes pathways that are present widely throughout the plant kingdom. 

Summary from MetaCyc:

In prokaryotes and eukaryotes the four-carbon amino acid aspartate is converted to the corresponding keto acid oxaloacetate by transamination using α-ketoglutarate as acceptor of the amino group. This reversible reaction also biosynthesizes aspartate (see pathway L-aspartate biosynthesis). Oxaloacetate is a tricarboxylic acid (TCA) cycle intermediate, as shown in the pathway link. Oxaloacetate can also be converted by phosphoenolpyruvate carboxykinase to phosphoenolpyruvate for use in gluconeogenesis (see pathway gluconeogenesis I). Aspartate is therefore a link between amino acid and carbohydrate metabolism. In addition, aspartate is a precursor for the biosynthesis of many other compounds including lysine, threonine, methionine and NAD+ (see aspartate superpathway and L-aspartate biosynthesis). 

There are also several other routes for aspartate degradation. In mammals and most land vertebrates, aspartate can be degraded by entering the urea cycle at the point of citrulline, and is ultimately converted to fumarate (see pathway urea cycle). In another eukaryotic route, aspartate is degraded to malate as part of the reversible malate-aspartate shuttle found in liver, heart and kidney. This is one of several shuttle mechanisms used to transfer electrons from cytosolic NADH produced by glycolysis into the mitochondrion, because NADH itself cannot cross the inner mitochondrial membrane (see pathway L-aspartate degradation II). In prokaryotes, aspartate can be degraded to fumarate by aspartate ammonia-lyase (see pathway L-glutamate degradation II).
